5-phospho-alpha-D-ribose 1-diphosphate biosynthesis in Varunaivibrio sulfuroxidans

Class: Metabolic intermediate biosynthesis. Proteins placed by automatic annotation (unreviewed entries).

Sub-pathway: 5-phospho-alpha-D-ribose 1-diphosphate from D-ribose 5-phosphate (route I)
Step 1 of 1: ribose-phosphate diphosphokinase (EC 2.7.6.1). Genes: prs (EDD55_10962, A0A4R3J6B8)
  D-ribose 5-phosphate + ATP = 5-phospho-alpha-D-ribose 1-diphosphate + AMP + H(+) [RHEA:15609]

Sub-pathway: 5-phospho-alpha-D-ribose 1-diphosphate from D-ribose 5-phosphate (route II)
Step 3 of 3: ribose 1,5-bisphosphate phosphokinase (EC 2.7.4.23). Genes: EDD55_101281 (A0A4R3JJB6)
  alpha-D-ribose 1,5-bisphosphate + ATP = 5-phospho-alpha-D-ribose 1-diphosphate + ADP [RHEA:20109]

Not placed at a step:
Member: phosphopentomutase (EC 5.4.2.7). Genes: deoB (EDD55_10221, A0A4R3JDY7)
  alpha-D-ribose 1-phosphate = D-ribose 5-phosphate [RHEA:18793]
  2-deoxy-alpha-D-ribose 1-phosphate = 2-deoxy-D-ribose 5-phosphate [RHEA:27658]
